A KEGG organism pathway
Organism: Myxococcus landrumensis (Prokaryotes > Bacteria > Myxococcota > Myxococcus)
Genes are placed on KEGG's reference pathway by orthology. The organism may not use every step.
Only part of this genome's gene assignments is listed here.

[Reaction sequence 1 (genes listed for only part of it)]
(1) D-Glucose 1-phosphate => dTDP-glucose. dTTP + D-Glucose 1-phosphate <=> Diphosphate + dTDP-glucose (R02328, EC 2.7.7.24). Catalysed by glucose-1-phosphate thymidylyltransferase: rfbA (JY572_01305).
(2) dTDP-glucose => dTDP-4-oxo-6-deoxy-D-glucose. Reaction R06513.
(3) dTDP-4-oxo-6-deoxy-D-glucose <=> dTDP-4-dehydro-beta-L-rhamnose (R06514, EC 5.1.3.13). Catalysed by dTDP-4-dehydrorhamnose 3,5-epimerase: rfbC (JY572_01310).
(4) dTDP-4-dehydro-beta-L-rhamnose => dTDP-L-rhamnose. Reaction R02777.

This pathway is Streptomycin biosynthesis - Myxococcus landrumensis.
KEGG pathway mlan00521
Class: Metabolism > Biosynthesis of other secondary metabolites

[Modules complete in this genome]
- dTDP-L-Rha biosynthesis, Glc-1P => dTDP-L-Rha (M00793)
